Organism: Actinokineospora auranticolor. Proteins placed by automatic annotation (unreviewed entries).

Sub-pathway: sirohydrochlorin from precorrin-2
Step 1 of 1: precorrin-2 dehydrogenase (EC 1.3.1.76). Genes: CLV40_12360 (A0A2S6GFD7)
  precorrin-2 + NAD(+) = sirohydrochlorin + NADH + 2 H(+) [RHEA:15613]

Pathway: siroheme biosynthesis (porphyrin-containing compound metabolism) in Actinokineospora auranticolor.
